MapMan bin: RNA biosynthesis > organellar gene expression machinery > plastid-encoded RNA polymerase (PEP) complex
Species: Solanum tuberosum
Database: MapMan bin assignment (Mercator4 v7, UniTato)
Identifier: 14.7.1
Parent bin: RNA biosynthesis > organellar gene expression machinery
Child terms with annotated genes: RNA biosynthesis > organellar gene expression machinery > plastid-encoded RNA polymerase (PEP) complex > essential co-factor components (16); RNA biosynthesis > organellar gene expression machinery > plastid-encoded RNA polymerase (PEP) complex > regulatory co-factor components (7); RNA biosynthesis > organellar gene expression machinery > plastid-encoded RNA polymerase (PEP) complex > core components (5); RNA biosynthesis > organellar gene expression machinery > plastid-encoded RNA polymerase (PEP) complex > PEP assembly/activity regulation (6)

RNA biosynthesis > organellar gene expression machinery > plastid-encoded RNA polymerase (PEP) complex > essential co-factor components (16):
Soltu.DM.01G035660, Soltu.DM.02G001300, Soltu.DM.02G013430, Soltu.DM.02G021740, Soltu.DM.03G013800, Soltu.DM.03G022240, Soltu.DM.03G024430, Soltu.DM.03G027570, Soltu.DM.04G019780, Soltu.DM.04G019790, Soltu.DM.04G024230, Soltu.DM.05G000990, Soltu.DM.06G012170, Soltu.DM.06G012180, Soltu.DM.08G027900, Soltu.DM.09G001030

RNA biosynthesis > organellar gene expression machinery > plastid-encoded RNA polymerase (PEP) complex > regulatory co-factor components (7):
- Soltu.DM.03G021590
- Soltu.DM.06G003900
- Soltu.DM.07G016350
- Soltu.DM.09G001050
- Soltu.DM.09G006290
- Soltu.DM.09G016270
- Soltu.DM.09G028880

RNA biosynthesis > organellar gene expression machinery > plastid-encoded RNA polymerase (PEP) complex > core components (5):
Sotub01g019590, PGSC0003DMG400003335, Soltu.DM.07G010970, Soltu.DM.10G018720, Soltu.DM.01G010310

RNA biosynthesis > organellar gene expression machinery > plastid-encoded RNA polymerase (PEP) complex > PEP assembly/activity regulation (6):
- Soltu.DM.02G019260
- Soltu.DM.02G026910
- Soltu.DM.02G027620
- Soltu.DM.04G027100
- Soltu.DM.05G007670
- Soltu.DM.05G007730
